Organism: Brassica rapa
Source: MapMan bin assignment (PLAZA 5.0)

Genes assigned to this bin (4):
BraA01t02488Z BraA06t25046Z BraA06t25896Z BraA09t36434Z

MapMan bin: Solute transport > carrier-mediated transport > plastidial nitrite transporter (NITR2)
Identifier: 24.2.23
Parent bin: Solute transport > carrier-mediated transport
